RNA biosynthesis > transcriptional activation > HB (Homeobox) superfamily > SAWADEE transcription factor
Arabidopsis thaliana, MapMan bin assignment (Mercator4 X4, Ensembl Plants 39)

Identifier: 15.7.3.10
Parent bin: RNA biosynthesis > transcriptional activation > HB (Homeobox) superfamily

Genes assigned to this bin (2):
- SHH1 (SAWADEE HOMEODOMAIN protein)
- SHH2 (DNA-BINDING TRANSCRIPTION FACTOR 2)
